Organism: Paucilactobacillus oligofermentans DSM 15707, genome GCF_900015005.1 (Bacilli); 4 of 27 orthologous groups of one pathway present.

- GspE, Type II secretion system/type IV pilus assembly ATPase GspE/PulE/PilB (COG2804): LACOL_RS06315 (WP_057889415.1, 328 aa)
- GspF, Type II secretion system/type IV pilus membrane platform protein GspF/PulF/PilC (COG1459): LACOL_RS06310 (WP_057889416.1, 345 aa)
- GspO, Type II secretion system/type IV prepilin peptidase GspO/PulO/PilD (COG1989): LACOL_RS02415 (WP_057889779.1, 227 aa)
- GspO, Type II secretion system/type IV prepilin peptidase GspO/PulO/PilD (COG2165): LACOL_RS06300 (WP_057889418.1, 145 aa)
Not found in this genome: EpsS (COG6003), FimT (COG4970), GspC (COG3031), GspD (COG1450), GspL (COG4972), GspM (COG3166), GspN (COG6001), GspS (COG6002), ComE (COG4796), PulJ (COG4795), PilO (COG3167), FimV (COG3170), PilA (COG4969), PilE (COG4968), PilF (COG3063), PilJ (COG6004), PilT (COG2805), PilV (COG4967), PilW (COG4966), PilX (COG4726), PilY1 (COG3419), PilX2 (COG6006), PilY2 (COG6005)

Pathway or system: Type II secretion/Type IV pili.
